Organism: Paenibacillus glucanolyticus. Proteins placed by automatic annotation (unreviewed entries).

Sub-pathway: menaquinol from 1,4-dihydroxy-2-naphthoate
Step 2 of 2: demethylmenaquinone methyltransferase (EC 2.1.1.163). Genes: menG (AWU65_20175, A0A163MKK3)
  a 2-demethylmenaquinol + S-adenosyl-L-methionine = a menaquinol + S-adenosyl-L-homocysteine + H(+) [RHEA:42640]

Not placed at a step:
Member: futalosine hydrolase (EC 3.2.2.26). Genes: mqnB (AWU65_16100, A0A163KLP1)
  futalosine + H2O = dehypoxanthine futalosine + hypoxanthine [RHEA:25904]
Member: aminodeoxyfutalosine synthase (EC 2.5.1.120). Genes: mqnE (AWU65_04950, A0A163H575)
  3-[(1-carboxyvinyl)-oxy]benzoate + S-adenosyl-L-methionine + H2O = 6-amino-6-deoxyfutalosine + hydrogencarbonate + L-methionine + H(+) [RHEA:33075]
Member: cyclic dehypoxanthinyl futalosine synthase (EC 1.21.98.1). Genes: mqnC (AWU65_30870, A0A163FLH5)
  dehypoxanthine futalosine + S-adenosyl-L-methionine = cyclic dehypoxanthinylfutalosinate + 5'-deoxyadenosine + L-methionine + H(+) [RHEA:33083]
Member: 5,8-dihydroxy-2-naphthoate synthase (EC 4.1.99.29). Genes: mqnD (AWU65_16095, A0A163KLM8)
  cyclic dehypoxanthinylfutalosinate = 1,4-dihydroxy-6-naphthoate + dihydroxyacetone [RHEA:33087]
Member: chorismate dehydratase (EC 4.2.1.151). Genes: mqnA (AWU65_20190, A0A163LFD5)
  chorismate = 3-[(1-carboxyvinyl)-oxy]benzoate + H2O [RHEA:40051]
Other members. Genes: AWU65_31825 (A0A163FYG0), AWU65_20160 (A0A163LF84)

Pathway: menaquinone biosynthesis (quinol/quinone metabolism) in Paenibacillus glucanolyticus.
